Pathway: Lysine degradation - Fodinisporobacter ferrooxydans
KEGG pathway ffe00310
Organism: Fodinisporobacter ferrooxydans (Prokaryotes > Bacteria > Bacilli > Fodinisporobacter)
Projected from a reference pathway through KEGG orthologs, so not all of it need apply to this organism.
Only part of this genome's gene assignments is listed here.
Class: Metabolism > Amino acid metabolism

Reactions:
* Crotonoyl-CoA => (S)-3-Hydroxybutanoyl-CoA. (S)-3-Hydroxybutanoyl-CoA <=> Crotonoyl-CoA + H2O (R03026, EC 4.2.1.17). Catalysed by enoyl-CoA hydratase: LSG31_10175.
* Acetoacetyl-CoA => Acetyl-CoA. 2 Acetyl-CoA <=> CoA + Acetoacetyl-CoA (R00238, EC 2.3.1.9). Catalysed by acetyl-CoA C-acetyltransferase: LSG31_01610, LSG31_04875.
* [Dihydrolipoyllysine-residue succinyltransferase] S-glutaryldihydrolipoyllysine => Glutaryl-CoA. Glutaryl-CoA + Enzyme N6-(dihydrolipoyl)lysine <=> CoA + [Dihydrolipoyllysine-residue succinyltransferase] S-glutaryldihydrolipoyllysine (R02571, EC 2.3.1.61). Catalysed by 2-oxoglutarate dehydrogenase E2 component (dihydrolipoamide succinyltransferase): odhB (LSG31_14235).
* Enzyme N6-(dihydrolipoyl)lysine => Enzyme N6-(lipoyl)lysine. Enzyme N6-(dihydrolipoyl)lysine + NAD+ <=> Enzyme N6-(lipoyl)lysine + NADH + H+ (R07618, EC 1.8.1.4). Catalysed by dihydrolipoyl dehydrogenase: lpdA (LSG31_08060), lpdA (LSG31_18890), lpdA (LSG31_21490).
* 4-Trimethylammoniobutanal => 4-Trimethylammoniobutanoate. 4-Trimethylammoniobutanal + NAD+ + H2O <=> 4-Trimethylammoniobutanoate + NADH + H+ (R03283, EC 1.2.1.3). Catalysed by aldehyde dehydrogenase (NAD+): LSG31_05640.
